MapMan bin: Protein biosynthesis > translation elongation > eEF2 mRNA-translocation factor activity > regulatory eEF2 diphthamide-modification > diphthamide synthetase (DPH6)
Species: Solanum tuberosum
Database: MapMan bin assignment (PLAZA 5.0)
Identifier: 17.5.2.2.6
Parent bin: Protein biosynthesis > translation elongation > eEF2 mRNA-translocation factor activity > regulatory eEF2 diphthamide-modification

Genes assigned to this bin (2):
- LOC102584229 (diphthine--ammonia ligase-like)
- PGSC0003DMG400019115
